One subsystem of 61621 (GEMsforTrophicLevels), a genome-scale metabolic model of Rhinopithecus bieti: 36 reactions and 22 genes.

reaction | equation | compartment | EC | gene rule | PMID
HMR_5258 | albumin + 608 ATP + 1216 H2O => 608 ADP + 63 alanine + 27 arginine + 17 asparagine + 36 aspartate + 35 cysteine + 62 glutamate + 20 glutamine + 13 glycine + 619 H+ + 16 histidine + 9 isoleucine + 64 leucine + 60 lysine + 7 methionine + 35 phenylalanine + 608 Pi + 24 proline + 28 serine + 29 threonine + 2 tryptophan + 19 tyrosine + 43 valine | cytosol | - | ALB | -
HMR_5259 | albumin [lysosome] + 608 ATP [lysosome] + 1216 H2O [lysosome] => 608 ADP [lysosome] + 63 alanine [lysosome] + 27 arginine [lysosome] + 17 asparagine [lysosome] + 36 aspartate [lysosome] + 35 cysteine [lysosome] + 62 glutamate [lysosome] + 20 glutamine [lysosome] + 13 glycine [lysosome] + 619 H+ [cytosol] + 16 histidine [lysosome] + 9 isoleucine [lysosome] + 64 leucine [lysosome] + 60 lysine [lysosome] + 7 methionine [lysosome] + 35 phenylalanine [lysosome] + 608 Pi [lysosome] + 24 proline [lysosome] + 28 serine [lysosome] + 29 threonine [lysosome] + 2 tryptophan [lysosome] + 19 tyrosine [lysosome] + 43 valine [lysosome] | several | - | CTSD or CTSO or CTSK or CTSZ or CTSB or CTSE or CTSA or ENSRBIG00000029952 or TPP1 or CTSC or CTSL or CTSS or LOC108535801 or CTSF or CTSG or CTSV or LGMN or CTSH or CTSW | -
HMR_5260 | antichymotrypsin + 422 ATP + 844 H2O => 422 ADP + 34 alanine + 16 arginine + 19 asparagine + 25 aspartate + 3 cysteine + 29 glutamate + 17 glutamine + 16 glycine + 434 H+ + 9 histidine + 20 isoleucine + 59 leucine + 26 lysine + 14 methionine + 25 phenylalanine + 422 Pi + 16 proline + 30 serine + 29 threonine + 3 tryptophan + 9 tyrosine + 24 valine | cytosol | - | - | -
HMR_5261 | antichymotrypsin + 422 ATP + 844 H2O => 422 ADP + 34 alanine + 16 arginine + 19 asparagine + 25 aspartate + 3 cysteine + 29 glutamate + 17 glutamine + 16 glycine + 434 H+ + 9 histidine + 20 isoleucine + 59 leucine + 26 lysine + 14 methionine + 25 phenylalanine + 422 Pi + 16 proline + 30 serine + 29 threonine + 3 tryptophan + 9 tyrosine + 24 valine | lysosome | - | CTSD or CTSO or CTSK or CTSZ or CTSB or CTSE or CTSA or ENSRBIG00000029952 or TPP1 or CTSC or CTSL or CTSS or LOC108535801 or CTSF or CTSG or CTSV or LGMN or CTSH or CTSW | -
HMR_5262 | antitrypsin + 417 ATP + 834 H2O => 417 ADP + 26 alanine + 7 arginine + 19 asparagine + 24 aspartate + 3 cysteine + 32 glutamate + 18 glutamine + 24 glycine + 432 H+ + 13 histidine + 20 isoleucine + 51 leucine + 34 lysine + 10 methionine + 27 phenylalanine + 417 Pi + 19 proline + 25 serine + 30 threonine + 3 tryptophan + 6 tyrosine + 27 valine | cytosol | - | - | -
HMR_5263 | antitrypsin + 417 ATP + 834 H2O => 417 ADP + 26 alanine + 7 arginine + 19 asparagine + 24 aspartate + 3 cysteine + 32 glutamate + 18 glutamine + 24 glycine + 432 H+ + 13 histidine + 20 isoleucine + 51 leucine + 34 lysine + 10 methionine + 27 phenylalanine + 417 Pi + 19 proline + 25 serine + 30 threonine + 3 tryptophan + 6 tyrosine + 27 valine | lysosome | - | CTSD or CTSO or CTSK or CTSZ or CTSB or CTSE or CTSA or ENSRBIG00000029952 or TPP1 or CTSC or CTSL or CTSS or LOC108535801 or CTSF or CTSG or CTSV or LGMN or CTSH or CTSW | -
HMR_5264 | apoB100 + 4560 ATP + 9120 H2O => 4560 ADP + 275 alanine + 150 arginine + 247 asparagine + 233 aspartate + 25 cysteine + 298 glutamate + 230 glutamine + 207 glycine + 4584 H+ + 115 histidine + 285 isoleucine + 533 leucine + 357 lysine + 79 methionine + 224 phenylalanine + 4560 Pi + 171 proline + 392 serine + 300 threonine + 37 tryptophan + 151 tyrosine + 252 valine | cytosol | - | - | -
HMR_5265 | apoB100 + 4560 ATP + 9120 H2O => 4560 ADP + 275 alanine + 150 arginine + 247 asparagine + 233 aspartate + 25 cysteine + 298 glutamate + 230 glutamine + 207 glycine + 4584 H+ + 115 histidine + 285 isoleucine + 533 leucine + 357 lysine + 79 methionine + 224 phenylalanine + 4560 Pi + 171 proline + 392 serine + 300 threonine + 37 tryptophan + 151 tyrosine + 252 valine | lysosome | - | CTSD or CTSO or CTSK or CTSZ or CTSB or CTSE or CTSA or ENSRBIG00000029952 or TPP1 or CTSC or CTSL or CTSS or LOC108535801 or CTSF or CTSG or CTSV or LGMN or CTSH or CTSW | -
HMR_5266 | apo-[ACP] + 123 ATP + 246 H2O => 123 ADP + 11 alanine + 9 arginine + asparagine + 8 aspartate + 2 cysteine + 5 glutamate + 7 glutamine + 6 glycine + 123 H+ + histidine + 4 isoleucine + 20 leucine + 4 lysine + 5 methionine + 3 phenylalanine + 123 Pi + 9 proline + 8 serine + 6 threonine + 4 tyrosine + 11 valine | cytosol | - | - | -
HMR_5267 | 86 ATP + 172 H2O + mitoApo-[ACP] => 86 ADP + 3 alanine + arginine + asparagine + 13 aspartate + cysteine + 9 glutamate + 3 glutamine + 3 glycine + 100 H+ + histidine + 8 isoleucine + 10 leucine + 7 lysine + 5 methionine + 3 phenylalanine + 86 Pi + 5 proline + 3 serine + threonine + 4 tyrosine + 6 valine | mitochondria | - | - | -
HMR_5268 | apoC1 + 82 ATP + 164 H2O => 82 ADP + 5 alanine + 4 arginine + asparagine + 4 aspartate + 8 glutamate + 3 glutamine + 3 glycine + 81 H+ + 4 isoleucine + 12 leucine + 9 lysine + 2 methionine + 4 phenylalanine + 82 Pi + 4 proline + 9 serine + 3 threonine + tryptophan + 7 valine | cytosol | - | - | -
HMR_5269 | apoC2 + 100 ATP + 200 H2O => 100 ADP + 7 alanine + 2 arginine + asparagine + 4 aspartate + 8 glutamate + 8 glutamine + 5 glycine + 104 H+ + isoleucine + 15 leucine + 6 lysine + 3 methionine + 4 phenylalanine + 100 Pi + 5 proline + 9 serine + 10 threonine + tryptophan + 5 tyrosine + 7 valine | cytosol | - | - | -
HMR_5270 | apoC3 + 98 ATP + 196 H2O => 98 ADP + 15 alanine + 4 arginine + 7 aspartate + 5 glutamate + 6 glutamine + 3 glycine + 100 H+ + histidine + 11 leucine + 6 lysine + 3 methionine + 4 phenylalanine + 98 Pi + 3 proline + 12 serine + 5 threonine + 3 tryptophan + 2 tyrosine + 9 valine | cytosol | - | - | -
HMR_5271 | 2673 ATP + fibrinogen + 5346 H2O => 2673 ADP + 134 alanine + 134 arginine + 138 asparagine + 176 aspartate + 48 cysteine + 186 glutamate + 110 glutamine + 262 glycine + 2747 H+ + 62 histidine + 104 isoleucine + 166 leucine + 154 lysine + 48 methionine + 98 phenylalanine + 2673 Pi + 114 proline + 278 serine + 182 threonine + 60 tryptophan + 98 tyrosine + 122 valine | cytosol | - | - | -
HMR_5272 | 2673 ATP + fibrinogen + 5346 H2O => 2673 ADP + 134 alanine + 134 arginine + 138 asparagine + 176 aspartate + 48 cysteine + 186 glutamate + 110 glutamine + 262 glycine + 2747 H+ + 62 histidine + 104 isoleucine + 166 leucine + 154 lysine + 48 methionine + 98 phenylalanine + 2673 Pi + 114 proline + 278 serine + 182 threonine + 60 tryptophan + 98 tyrosine + 122 valine | lysosome | - | CTSD or CTSO or CTSK or CTSZ or CTSB or CTSE or CTSA or ENSRBIG00000029952 or TPP1 or CTSC or CTSL or CTSS or LOC108535801 or CTSF or CTSG or CTSV or LGMN or CTSH or CTSW | -
HMR_5273 | 405 ATP + 810 H2O + haptoglobin => 405 ADP + 30 alanine + 9 arginine + 21 asparagine + 25 aspartate + 12 cysteine + 25 glutamate + 17 glutamine + 31 glycine + 411 H+ + 13 histidine + 18 isoleucine + 31 leucine + 35 lysine + 5 methionine + 8 phenylalanine + 405 Pi + 21 proline + 18 serine + 22 threonine + 8 tryptophan + 21 tyrosine + 36 valine | cytosol | - | - | -
HMR_5274 | 405 ATP + 810 H2O + haptoglobin => 405 ADP + 30 alanine + 9 arginine + 21 asparagine + 25 aspartate + 12 cysteine + 25 glutamate + 17 glutamine + 31 glycine + 411 H+ + 13 histidine + 18 isoleucine + 31 leucine + 35 lysine + 5 methionine + 8 phenylalanine + 405 Pi + 21 proline + 18 serine + 22 threonine + 8 tryptophan + 21 tyrosine + 36 valine | lysosome | - | CTSD or CTSO or CTSK or CTSZ or CTSB or CTSE or CTSA or ENSRBIG00000029952 or TPP1 or CTSC or CTSL or CTSS or LOC108535801 or CTSF or CTSG or CTSV or LGMN or CTSH or CTSW | -
HMR_5275 | 809 ATP + 1618 H2O + plasminogen => 809 ADP + 37 alanine + 42 arginine + 40 asparagine + 36 aspartate + 48 cysteine + 56 glutamate + 31 glutamine + 62 glycine + 810 H+ + 24 histidine + 22 isoleucine + 48 leucine + 49 lysine + 11 methionine + 21 phenylalanine + 809 Pi + 69 proline + 56 serine + 61 threonine + 19 tryptophan + 30 tyrosine + 48 valine | cytosol | - | - | -
HMR_5276 | 809 ATP + 1618 H2O + plasminogen => 809 ADP + 37 alanine + 42 arginine + 40 asparagine + 36 aspartate + 48 cysteine + 56 glutamate + 31 glutamine + 62 glycine + 810 H+ + 24 histidine + 22 isoleucine + 48 leucine + 49 lysine + 11 methionine + 21 phenylalanine + 809 Pi + 69 proline + 56 serine + 61 threonine + 19 tryptophan + 30 tyrosine + 48 valine | lysosome | - | CTSD or CTSO or CTSK or CTSZ or CTSB or CTSE or CTSA or ENSRBIG00000029952 or TPP1 or CTSC or CTSL or CTSS or LOC108535801 or CTSF or CTSG or CTSV or LGMN or CTSH or CTSW | -
HMR_5277 | 621 ATP + 1242 H2O + prothrombin => 621 ADP + 42 alanine + 44 arginine + 25 asparagine + 35 aspartate + 26 cysteine + 51 glutamate + 26 glutamine + 49 glycine + 634 H+ + 13 histidine + 22 isoleucine + 51 leucine + 29 lysine + 9 methionine + 21 phenylalanine + 621 Pi + 33 proline + 38 serine + 36 threonine + 14 tryptophan + 21 tyrosine + 37 valine | cytosol | - | - | -
HMR_5278 | 621 ATP + 1242 H2O + prothrombin => 621 ADP + 42 alanine + 44 arginine + 25 asparagine + 35 aspartate + 26 cysteine + 51 glutamate + 26 glutamine + 49 glycine + 634 H+ + 13 histidine + 22 isoleucine + 51 leucine + 29 lysine + 9 methionine + 21 phenylalanine + 621 Pi + 33 proline + 38 serine + 36 threonine + 14 tryptophan + 21 tyrosine + 37 valine | lysosome | - | CTSD or CTSO or CTSK or CTSZ or CTSB or CTSE or CTSA or ENSRBIG00000029952 or TPP1 or CTSC or CTSL or CTSS or LOC108535801 or CTSF or CTSG or CTSV or LGMN or CTSH or CTSW | -
HMR_5279 | [apotransferin] + 697 ATP + 1394 H2O => 697 ADP + 61 alanine + 27 arginine + 34 asparagine + 45 aspartate + 40 cysteine + 42 glutamate + 17 glutamine + 52 glycine + 699 H+ + 19 histidine + 15 isoleucine + 65 leucine + 58 lysine + 10 methionine + 28 phenylalanine + 697 Pi + 32 proline + 41 serine + 30 threonine + 8 tryptophan + 26 tyrosine + 48 valine | cytosol | - | - | -
HMR_5280 | [apotransferin] + 697 ATP + 1394 H2O => 697 ADP + 61 alanine + 27 arginine + 34 asparagine + 45 aspartate + 40 cysteine + 42 glutamate + 17 glutamine + 52 glycine + 699 H+ + 19 histidine + 15 isoleucine + 65 leucine + 58 lysine + 10 methionine + 28 phenylalanine + 697 Pi + 32 proline + 41 serine + 30 threonine + 8 tryptophan + 26 tyrosine + 48 valine | lysosome | - | CTSD or CTSO or CTSK or CTSZ or CTSB or CTSE or CTSA or ENSRBIG00000029952 or TPP1 or CTSC or CTSL or CTSS or LOC108535801 or CTSF or CTSG or CTSV or LGMN or CTSH or CTSW | -
HMR_5281 | apoE + 316 ATP + 632 H2O => 316 ADP + 39 alanine + 34 arginine + asparagine + 11 aspartate + 2 cysteine + 40 glutamate + 32 glutamine + 18 glycine + 320 H+ + 2 histidine + 2 isoleucine + 41 leucine + 13 lysine + 8 methionine + 4 phenylalanine + 316 Pi + 8 proline + 14 serine + 12 threonine + 8 tryptophan + 4 tyrosine + 24 valine | cytosol | - | - | -
HMR_5282 | apoE + 316 ATP + 632 H2O => 316 ADP + 39 alanine + 34 arginine + asparagine + 11 aspartate + 2 cysteine + 40 glutamate + 32 glutamine + 18 glycine + 320 H+ + 2 histidine + 2 isoleucine + 41 leucine + 13 lysine + 8 methionine + 4 phenylalanine + 316 Pi + 8 proline + 14 serine + 12 threonine + 8 tryptophan + 4 tyrosine + 24 valine | lysosome | - | CTSD or CTSO or CTSK or CTSZ or CTSB or CTSE or CTSA or ENSRBIG00000029952 or TPP1 or CTSC or CTSL or CTSS or LOC108535801 or CTSF or CTSG or CTSV or LGMN or CTSH or CTSW | -
HMR_5283 | apoA1 + 266 ATP + 532 H2O => 266 ADP + 23 alanine + 17 arginine + 5 asparagine + 16 aspartate + 30 glutamate + 19 glutamine + 11 glycine + 273 H+ + 6 histidine + 41 leucine + 22 lysine + 4 methionine + 8 phenylalanine + 266 Pi + 10 proline + 16 serine + 12 threonine + 5 tryptophan + 7 tyrosine + 15 valine | cytosol | - | - | -
HMR_5284 | apoA1 + 266 ATP + 532 H2O => 266 ADP + 23 alanine + 17 arginine + 5 asparagine + 16 aspartate + 30 glutamate + 19 glutamine + 11 glycine + 273 H+ + 6 histidine + 41 leucine + 22 lysine + 4 methionine + 8 phenylalanine + 266 Pi + 10 proline + 16 serine + 12 threonine + 5 tryptophan + 7 tyrosine + 15 valine | lysosome | - | CTSD or CTSO or CTSK or CTSZ or CTSB or CTSE or CTSA or ENSRBIG00000029952 or TPP1 or CTSC or CTSL or CTSS or LOC108535801 or CTSF or CTSG or CTSV or LGMN or CTSH or CTSW | -
HMR_5285 | 284 ATP + 568 H2O + STAR => 284 ADP + 21 alanine + 20 arginine + 11 asparagine + 10 aspartate + 5 cysteine + 22 glutamate + 17 glutamine + 21 glycine + 277 H+ + 6 histidine + 10 isoleucine + 31 leucine + 19 lysine + 12 methionine + 6 phenylalanine + 284 Pi + 12 proline + 20 serine + 12 threonine + 5 tryptophan + 4 tyrosine + 21 valine | lysosome | - | CTSD or CTSO or CTSK or CTSZ or CTSB or CTSE or CTSA or ENSRBIG00000029952 or TPP1 or CTSC or CTSL or CTSS or LOC108535801 or CTSF or CTSG or CTSV or LGMN or CTSH or CTSW | -
HMR_5286 | 192 ATP + GM2A + 384 H2O => 192 ADP + 10 alanine + 4 arginine + 3 asparagine + 9 aspartate + 8 cysteine + 11 glutamate + 4 glutamine + 13 glycine + 197 H+ + 3 histidine + 12 isoleucine + 28 leucine + 11 lysine + 4 methionine + 5 phenylalanine + 192 Pi + 19 proline + 20 serine + 10 threonine + 3 tryptophan + 4 tyrosine + 12 valine | lysosome | - | CTSD or CTSO or CTSK or CTSZ or CTSB or CTSE or CTSA or ENSRBIG00000029952 or TPP1 or CTSC or CTSL or CTSS or LOC108535801 or CTSF or CTSG or CTSV or LGMN or CTSH or CTSW | -
HMR_5287 | apocytochrome-C + 324 ATP + 648 H2O => 324 ADP + 38 alanine + 23 arginine + 5 asparagine + 14 aspartate + 6 cysteine + 15 glutamate + 7 glutamine + 28 glycine + 316 H+ + 10 histidine + 6 isoleucine + 37 leucine + 14 lysine + 14 methionine + 10 phenylalanine + 324 Pi + 26 proline + 25 serine + 10 threonine + 3 tryptophan + 14 tyrosine + 20 valine | lysosome | - | CTSD or CTSO or CTSK or CTSZ or CTSB or CTSE or CTSA or ENSRBIG00000029952 or TPP1 or CTSC or CTSL or CTSS or LOC108535801 or CTSF or CTSG or CTSV or LGMN or CTSH or CTSW | -
HMR_5288 | 349 ATP + glycogenin + 698 H2O => 349 ADP + 22 alanine + 12 arginine + 12 asparagine + 26 aspartate + 6 cysteine + 15 glutamate + 14 glutamine + 18 glycine + 360 H+ + 9 histidine + 12 isoleucine + 39 leucine + 18 lysine + 8 methionine + 20 phenylalanine + 349 Pi + 15 proline + 31 serine + 25 threonine + 7 tryptophan + 13 tyrosine + 28 valine | cytosol | 4.2.1.134 | HACD1 or HACD2 | 10395894, 10721716, 15489334, 8602861, 8661012
HMR_5289 | 467 ATP + 934 H2O + PPARA => 467 ADP + 31 alanine + 19 arginine + 19 asparagine + 27 aspartate + 19 cysteine + 34 glutamate + 16 glutamine + 28 glycine + 476 H+ + 13 histidine + 29 isoleucine + 47 leucine + 33 lysine + 15 methionine + 22 phenylalanine + 467 Pi + 20 proline + 37 serine + 18 threonine + 14 tyrosine + 27 valine | lysosome | - | CTSD or CTSO or CTSK or CTSZ or CTSB or CTSE or CTSA or ENSRBIG00000029952 or TPP1 or CTSC or CTSL or CTSS or LOC108535801 or CTSF or CTSG or CTSV or LGMN or CTSH or CTSW | -
HMR_5290 | apoB48 + 4562 ATP + 9124 H2O => 4562 ADP + 276 alanine + 150 arginine + 245 asparagine + 234 aspartate + 24 cysteine + 297 glutamate + 231 glutamine + 207 glycine + 4587 H+ + 114 histidine + 287 isoleucine + 536 leucine + 356 lysine + 79 methionine + 224 phenylalanine + 4562 Pi + 171 proline + 393 serine + 299 threonine + 37 tryptophan + 153 tyrosine + 250 valine | lysosome | - | CTSD or CTSO or CTSK or CTSZ or CTSB or CTSE or CTSA or ENSRBIG00000029952 or TPP1 or CTSC or CTSL or CTSS or LOC108535801 or CTSF or CTSG or CTSV or LGMN or CTSH or CTSW | -
HMR_5291 | 474 ATP + 948 H2O + LPL => 474 ADP + 34 alanine + 22 arginine + 20 asparagine + 22 aspartate + 10 cysteine + 31 glutamate + 13 glutamine + 32 glycine + 470 H+ + 16 histidine + 25 isoleucine + 38 leucine + 35 lysine + 7 methionine + 21 phenylalanine + 474 Pi + 20 proline + 43 serine + 25 threonine + 9 tryptophan + 17 tyrosine + 35 valine | lysosome | - | - | -
HMR_9817 | 104 ATP + 208 H2O + thioredoxin => 104 ADP + 8 alanine + 3 asparagine + 7 aspartate + 5 cysteine + 10 glutamate + 5 glutamine + 5 glycine + 109 H+ + histidine + 4 isoleucine + 6 leucine + 12 lysine + 3 methionine + 9 phenylalanine + 104 Pi + 3 proline + 7 serine + 4 threonine + tryptophan + tyrosine + 11 valine | cytosol | - | - | -
HMR_9818 | 165 ATP + 330 H2O + mitothioredoxin => 165 ADP + 11 alanine + 9 arginine + 4 asparagine + 12 aspartate + 3 cysteine + 6 glutamate + 10 glutamine + 10 glycine + 163 H+ + 3 histidine + 9 isoleucine + 15 leucine + 11 lysine + 4 methionine + 6 phenylalanine + 165 Pi + 12 proline + 8 serine + 12 threonine + 2 tryptophan + 2 tyrosine + 17 valine | cytosol | - | - | -

Subsystem: Protein degradation